Glycogen metabolism in Lates calcarifer

Class: Glycan biosynthesis. Proteins placed by automatic annotation (unreviewed entries).

Other members. Genes: PHKA2 (A0A4W6CA00), phka1a (A0A4W6FMR6), PHKB (A0A4W6G0G7)
